Histidine metabolism - Enterococcus rotai
KEGG pathway erx00340
Organism: Enterococcus rotai (Prokaryotes > Bacteria > Bacilli > Enterococcus)
Derived from the reference map by orthology, which does not show that the pathway is active here.
Only part of this genome's gene assignments is listed here.
Class: Metabolism > Amino acid metabolism

Reactions:
* N-(5'-Phospho-D-1'-ribulosylformimino)-5-amino-1-(5''-phospho-D-ribosyl)-4-imidazolecarboxamide => D-erythro-1-(Imidazol-4-yl)glycerol 3-phosphate. N-(5'-Phospho-D-1'-ribulosylformimino)-5-amino-1-(5''-phospho-D-ribosyl)-4-imidazolecarboxamide + L-Glutamine <=> D-erythro-1-(Imidazol-4-yl)glycerol 3-phosphate + 1-(5'-Phosphoribosyl)-5-amino-4-imidazolecarboxamide + L-Glutamate (R04558, EC 4.3.2.10). Catalysed by imidazole glycerol-phosphate synthase subunit HisH: hisH (ATZ35_09115).
* D-erythro-1-(Imidazol-4-yl)glycerol 3-phosphate => 3-(Imidazol-4-yl)-2-oxopropyl phosphate. D-erythro-1-(Imidazol-4-yl)glycerol 3-phosphate <=> 3-(Imidazol-4-yl)-2-oxopropyl phosphate + H2O (R03457, EC 4.2.1.19). Catalysed by imidazoleglycerol-phosphate dehydratase: hisB (ATZ35_09110).
* L-Histidinol phosphate => L-Histidinol. L-Histidinol phosphate + H2O <=> L-Histidinol + Orthophosphate (R03013, EC 3.1.3.15). Catalysed by histidinol-phosphatase (PHP family): ATZ35_04850.
